MapMan bin: RNA biosynthesis > transcriptional regulation > NF-Y transcription factor complex > component NF-YC
Species: Phyllostachys edulis
Database: MapMan bin assignment (PLAZA 5.0)
Identifier: 15.5.49.3
Parent bin: RNA biosynthesis > transcriptional regulation > NF-Y transcription factor complex

Genes assigned to this bin (16):
- PH02Gene30115
- PH02Gene23679
- PH02Gene37085
- PH02Gene14114
- PH02Gene07566
- PH02Gene09110
- PH02Gene37565
- PH02Gene16599
- PH02Gene17701
- PH02Gene31240
- PH02Gene34318
- PH02Gene24489
- PH02Gene40648
- PH02Gene20748
- PH02Gene32710
- PH02Gene48669
